flavin biosynthesis I (bacteria and plants)

Organism: Micromonas pusilla CCMP1545
Source: MpusillaCyc enzyme list, placed on PMN pathways by enzyme name (computationally predicted pathway/genome database)

Steps:
1. 4 H2O + GTP => 3 H+ + 2 phosphate + 2,5-diamino-6-(5-phospho-D-ribosylamino)pyrimidin-4(3H)-one + formate (EC 3.5.4.25; GTP-CYCLOHYDRO-II-RXN)
   enzyme: GTP cyclohydrolase II, encoded by MICPUC2.PM.C_50003, E_GW1.6.976.1
2. H+ + H2O + 2,5-diamino-6-(5-phospho-D-ribosylamino)pyrimidin-4(3H)-one => 5-amino-6-(5-phospho-D-ribosylamino)uracil + ammonium (EC 3.5.4.26; RIBOFLAVINSYNDEAM-RXN)
   enzyme: diaminohydroxyphosphoribosylaminopyrimidine deaminase, encoded by GENEMARK1.C_7_T10319, PM.6_282, MICPUC2.EUGENE.0000030104
3. 5-amino-6-(5-phospho-D-ribosylamino)uracil + NADPH + H+ => 5-amino-6-(5-phospho-D-ribitylamino)uracil + NADP+ (EC 1.1.1.193; RIBOFLAVINSYNREDUC-RXN)
   enzyme: 5-amino-6-(5-phosphoribosylamino)uracil reductase, encoded by MICPUC2.E_GW1.4.140.1
4. 5-amino-6-(5-phospho-D-ribitylamino)uracil + H2O => 5-amino-6-(D-ribitylamino)uracil + phosphate (EC 3.1.3.104; RIBOPHOSPHAT-RXN)
   enzyme: 5-amino-6-(5-phospho-D-ribitylamino)uracil phosphatase, encoded by GW1.7.632.1, MICPUC2.PG.C_100169
5. D-ribulose 5-phosphate => H+ + formate + 1-deoxy-L-glycero-tetrulose 4-phosphate (EC 4.1.99.12; DIOHBUTANONEPSYN-RXN)
   enzyme: 3,4-dihydroxy-2-butanone-4-phosphate synthase, encoded by MICPUC2.PM.C_50003
6. 5-amino-6-(D-ribitylamino)uracil + 1-deoxy-L-glycero-tetrulose 4-phosphate => H+ + 6,7-dimethyl-8-(1-D-ribityl)lumazine + phosphate + 2 H2O (EC 2.5.1.78; LUMAZINESYN-RXN)
   enzyme: 6,7-dimethyl-8-ribityllumazine synthase, encoded by MICPUC2.EUGENE.0000070126
   follows step 4
7. H+ + 2 6,7-dimethyl-8-(1-D-ribityl)lumazine => 5-amino-6-(D-ribitylamino)uracil + riboflavin (EC 2.5.1.9; RIBOFLAVIN-SYN-RXN)
   enzyme: riboflavin synthase, encoded by GM1.2727_G
8. ATP + riboflavin => FMN + ADP + H+ (EC 2.7.1.26; RIBOFLAVINKIN-RXN)
   enzyme: riboflavin kinase, encoded by GENEWISE1PLUS.C_13_T10190, MICPUC2.GW1.13.315.1, E_GW1.2.896.1
9. FMN + ATP + H+ <=> FAD + diphosphate (EC 2.7.7.2; FADSYN-RXN)
   enzyme: FMN adenylyltransferase, encoded by E_GW1.5.1019.1

Genes (14): MICPUC2.PM.C_50003, E_GW1.6.976.1, GENEMARK1.C_7_T10319, PM.6_282, MICPUC2.EUGENE.0000030104, MICPUC2.E_GW1.4.140.1, GW1.7.632.1, MICPUC2.PG.C_100169, MICPUC2.EUGENE.0000070126, GM1.2727_G, GENEWISE1PLUS.C_13_T10190, MICPUC2.GW1.13.315.1, E_GW1.2.896.1, E_GW1.5.1019.1

Identifier: RIBOSYN2-PWY
Synonyms: riboflavin, FMN and FAD biosynthesis; vitamin B2 biosynthesis
Pathway class: Flavin Biosynthesis
Evidence in the reference record: experimental

Summary (from the reference record of this pathway):
General background: Riboflavin (vitamin B2) is produced exclusively in microorganisms and plants and has to be taken up by humans through their diet. In addition, a large amount of riboflavin is manufactured biotechnically to satisfy the need for this vitamin in human and animal nutrition and as a food colorant [PMID 16010344]. Riboflavin is the precursor for the flavocoenzymes FMN and FAD which constitute essential cofactors in crucial life processes in all organisms such as electron transport, photosynthesis, fatty acid oxidation and vitamin metabolism [PMID 16183635]. About the pathway: The biosynthesis of riboflavin is fed by two branches and is built from one molecule of GTP and two molecules of ribulose 5-phosphate. The first committed step in the pathway is catalyzed by GTP cyclohydrolase II which is a bifunctional enzyme also expressing 3,4-dihydroxy-2-butanone 4-phosphate synthase activity. Therefore the enzyme catalyzes the first steps in both branches, i.e. the formation of the pyrimidine and of the carbohydrate from GTP and ribulose-5-phosphate, respectively [PMID 7642114] [PMID 10783978]. The deamination of the reaction product 2,5-diamino-6-ribosylamino-4(3H)-pyrimidinone 5'-phosphate to form 5-amino-6-ribosylamino-2,4(1H,3H)-pyrimidinedione 5'-phosphate is carried out by diaminohydroxyphosphoribosylaminopyrimidine deaminase which activity has been demonstrated in Arabidopsis thaliana [PMID 15208317]. The further metabolization to 5-amino-6-ribitylamino-2,4(1H,3H)-pyrimidinedione occurs by the consecutive action of a reductase and a phosphatase which both have not yet been identified in Arabidopsis. The condensation of that pyrimidine derivative with 3,4-dihydroxy-2-butanone-4-phosphate (from the ribulose 5-phosphate branch) to afford 6,7-dimethyl-8-ribityllumazine is carried out by 6,7-dimethyl-8-ribityllumazine (DMRL) synthase [PMID 10419541], an enzyme with a complex structure of 60 identical 16.5-kDa subunits [PMID 10595538]. The following dismutation of 6,7-dimethyl-8-ribityllumazine to form riboflavin is catalyzed by riboflavin synthase. The dismutation side-product 5-amino-6-ribitylamino-2,4(1H,3H)-pyrimidinedione is than recycled and fed back to the riboflavin biosynthetic route [PMID 15927885]. Beyond the scope of riboflavin biosynthesis the formation of the flavocoenzymes FMN and FAD is catalyzed by two phosphotransferases, i.e. riboflavin kinase and FMN adenylyltransferase, respectively. The former enzyme has been identified and characterized in Arabidopsis actually demonstrating the bifunctional nature of the enzyme as riboflavin synthase/FMN hydrolase [PMID 16183635].
